Protoporphyrin-IX biosynthesis in Parapedobacter composti

Class: Porphyrin-containing compound metabolism. Proteins placed by automatic annotation (unreviewed entries).

Sub-pathway: 5-aminolevulinate from L-glutamyl-tRNA(Glu)
Step 1 of 2: glutamyl-tRNA reductase (EC 1.2.1.70). Genes: hemA (SAMN05421747_111116, A0A1I1JBG9)
  (S)-4-amino-5-oxopentanoate + tRNA(Glu) + NADP(+) = L-glutamyl-tRNA(Glu) + NADPH + H(+) [RHEA:12344]
Step 2 of 2: glutamate-1-semialdehyde 2,1-aminomutase (EC 5.4.3.8). Genes: hemL (SAMN05421747_111113, A0A1I1JAU1)
  (S)-4-amino-5-oxopentanoate = 5-aminolevulinate [RHEA:14265]

Sub-pathway: coproporphyrinogen-III from 5-aminolevulinate
Step 1 of 4: porphobilinogen synthase (EC 4.2.1.24). Genes: SAMN05421747_111114 (A0A1I1JBC8)
  2 5-aminolevulinate = porphobilinogen + 2 H2O + H(+) [RHEA:24064]
Step 3 of 4: uroporphyrinogen-III synthase (EC 4.2.1.75). Genes: SAMN05421747_10130 (A0A1I1DX48)
  hydroxymethylbilane = uroporphyrinogen III + H2O [RHEA:18965]
Step 4 of 4: uroporphyrinogen decarboxylase (EC 4.1.1.37). Genes: hemE (SAMN05421747_108104, A0A1I1I741)
  uroporphyrinogen III + 4 H(+) = coproporphyrinogen III + 4 CO2 [RHEA:19865]

Sub-pathway: protoporphyrinogen-IX from coproporphyrinogen-III (AdoMet route)
Step 1 of 1: coproporphyrinogen dehydrogenase (EC 1.3.98.3). Genes: SAMN05421747_101451 (A0A1I1EGK8)
  coproporphyrinogen III + 2 S-adenosyl-L-methionine = protoporphyrinogen IX + 2 5'-deoxyadenosine + 2 L-methionine + 2 CO2 [RHEA:15425]

Sub-pathway: protoporphyrin-IX from protoporphyrinogen-IX
Step 1 of 1. Genes: SAMN05421747_108103 (A0A1I1ICJ2)
  protoporphyrinogen IX + 3 A = protoporphyrin IX + 3 AH2 [RHEA:62000]
